acetyl-CoA biosynthesis I (pyruvate dehydrogenase complex)

Organism: Populus trichocarpa
Source: PoplarCyc Gramene table (computationally predicted pathway/genome database)

Identifier: PYRUVDEHYD-PWY
Synonyms: pyruvate dehydrogenase complex; acetyl-CoA biosynthesis I (pyruvate dehydrogenase complex); pyruvic acid decarboxylation to acetyl CoA; pyruvate dehydrogenase system
Pathway class: Acetyl-CoA Biosynthesis; Carboxylic Acid Degradation
Linked pathways: pyruvate -> Glycolysis; acetyl-CoA -> TCA cycle
Evidence in the reference record: experimental

Summary (from the reference record of this pathway):
General Information: 2-Oxo acid dehydrogenase complexes convert 2-oxo acids to the corresponding acyl-CoA derivatives in an irreversible reaction. Five members of this family are known at present, including the pyruvate dehydrogenase complex, the 2-oxoglutarate dehydrogenase complex, the branched-chain α-keto acid dehydrogenase complex, the glycine dehydrogenase complex, and the acetoin dehydrogenase complex. The 2-oxo acid dehydrogenase complexes share a common structure. They consist of three main components, namely a 2-oxo acid dehydrogenase (E1), a dihydrolipoamide acyltransferase (E2), and dihydrolipoamide dehydrogenase (E3). Plants have two forms of pyruvate dehydrogenase complex, one in the plastid and the other in the mitochondrion. The two complexes have distinct physiological roles. The plastid pyruvate dehydrogenase complex provides the main acetyl-CoA source for de novo fatty acid biosynthesis (fatty acid biosynthesis initiation I). The mitochondrial complex provides acetyl-CoA for the TCA cycle II (plants and fungi) cycle and NADH for oxidative phosphorylation. Both complexes are feedback inhibited by acetyl-CoA and NADH. However the two complexes differ in other aspects of enzyme characteristics. The mitochondrial complex but not the plastid one is regulated by phosphorylation. The plastid complex requires higher Mg2+ concentration and more alkaline pH for maximal enzyme activity [PMID 12631264].

Steps:
1. coenzyme A + a [pyruvate dehydrogenase E2 protein] N6-S-acetyldihydrolipoyl-L-lysine => acetyl-CoA + a [pyruvate dehydrogenase E2 protein] N6-dihydrolipoyl-L-lysine (EC 2.3.1.12; RXN0-1133)
   enzyme: dihydrolipoyllysine-residue acetyltransferase, encoded by GDPS-51068, GDPS-47416, GDPS-52856, GDPS-50562, GDPS-48607, GDPS-45422, GDPS-48949, GDPS-51069
   follows step 3
2. a [pyruvate dehydrogenase E2 protein] N6-dihydrolipoyl-L-lysine + NAD+ => a [pyruvate dehydrogenase E2 protein] N6-lipoyl-L-lysine + NADH + H+ (EC 1.8.1.4; RXN0-1132)
   enzyme: dihydrolipoyl dehydrogenase, encoded by GDPS-46637, GDPS-50513, GDPS-50933, GDPS-46629
3. pyruvate + a [pyruvate dehydrogenase E2 protein] N6-lipoyl-L-lysine + H+ => a [pyruvate dehydrogenase E2 protein] N6-S-acetyldihydrolipoyl-L-lysine + CO2 (EC 1.2.4.1; RXN0-1134)
   enzyme: pyruvate dehydrogenase (acetyl-transferring), encoded by GDPS-53531, GDPS-50251, GDPS-48340, GDPS-48630, GDPS-46459, GDPS-46869, GDPS-45688, GDPS-48481, GDPS-45618

Genes (21): GDPS-51068, GDPS-47416, GDPS-52856, GDPS-50562, GDPS-48607, GDPS-45422, GDPS-48949, GDPS-51069, GDPS-46637, GDPS-50513, GDPS-50933, GDPS-46629, GDPS-53531, GDPS-50251, GDPS-48340, GDPS-48630, GDPS-46459, GDPS-46869, GDPS-45688, GDPS-48481, GDPS-45618
